L-valine biosynthesis

Organism: Aquilegia coerulea
Source: AcoeruleaCyc enzyme list, placed on PMN pathways by enzyme name (computationally predicted pathway/genome database)

Identifier: VALSYN-PWY
Pathway class: L-valine Biosynthesis
Part of: superpathway of branched chain amino acid biosynthesis; superpathway of isoleucine and valine biosynthesis
Linked pathways: 3-methyl-2-oxobutanoate -> phosphopantothenate biosynthesis I -> L-alanine biosynthesis I -> L-leucine biosynthesis
Evidence in the reference record: experimental

Summary (from the reference record of this pathway):
All three branched-chain amino acids, leucine, isoleucine and valine, are essential amino acids, which human and animals must obtain from their diet. The biosynthesis pathways in plants are largely inferred from microbial pathways. Valine and leucine are both derived from pyruvate. Their biosynthesis shares the same initial steps. On the other hand, isoleucine is derived from threonine. However, the isoleucine biosynthesis pathway is almost parallel to valine biosynthesis, except for its first step which involves a threonine deaminase. These two pathways share four common enzymes, each enzyme has dual substrate specificity. Many steps in the branched-chain amino acid biosynthesis pathways are commercially significant targets for herbicides. They include threonine deaminase, acetolactate synthase, and ketol-acid reductoisomerase. This pathway occurs in plastids.

Reaction steps:
1. H+ + 2 pyruvate => (S)-2-acetolactate + CO2 (EC 2.2.1.6; ACETOLACTSYN-RXN)
   enzyme: acetolactate synthase, encoded by Aqcoe5G065200, Aqcoe3G073500, Aqcoe1G026900
2. (S)-2-acetolactate + NADPH + H+ => (2R)-2,3-dihydroxy-3-methylbutanoate + NADP+ (EC 1.1.1.86; ACETOLACTREDUCTOISOM-RXN)
   enzyme: (2R)-2,3-dihydroxy-3-methylbutanoate:NADP+ oxidoreductase (isomerizing), encoded by Aqcoe4G050800, Aqcoe1G288000
3. (2R)-2,3-dihydroxy-3-methylbutanoate => 3-methyl-2-oxobutanoate + H2O (EC 4.2.1.9; DIHYDROXYISOVALDEHYDRAT-RXN)
   enzyme: 2,3-dihydroxy-isovalerate dehydratase, encoded by Aqcoe2G388300
4. L-glutamate + 3-methyl-2-oxobutanoate <=> L-valine + 2-oxoglutarate (EC 2.6.1.42; BRANCHED-CHAINAMINOTRANSFERVAL-RXN)
   no enzyme is linked to this step in the database

Genes (6): Aqcoe5G065200, Aqcoe3G073500, Aqcoe1G026900, Aqcoe4G050800, Aqcoe1G288000, Aqcoe2G388300
